Coenzyme A biosynthesis in Pelagibacterium halotolerans B2

Class: Cofactor biosynthesis. Proteins placed by automatic annotation (unreviewed entries).

Sub-pathway: CoA from (R)-pantothenate
Step 1 of 5: pantothenate kinase (EC 2.7.1.33). Genes: coaA (KKY_3353, G4R7T0)
  (R)-pantothenate + ATP = (R)-4'-phosphopantothenate + ADP + H(+) [RHEA:16373]
Step 3 of 5: phosphopantothenoylcysteine decarboxylase (EC 4.1.1.36); phosphopantothenate--cysteine ligase (CTP) (EC 6.3.2.5). Genes: coaBC (KKY_3425, G4R8K7)
  N-[(R)-4-phosphopantothenoyl]-L-cysteine + H(+) = (R)-4'-phosphopantetheine + CO2 [RHEA:16793]
  (R)-4'-phosphopantothenate + L-cysteine + CTP = N-[(R)-4-phosphopantothenoyl]-L-cysteine + CMP + diphosphate + H(+) [RHEA:19397]
Step 4 of 5: pantetheine-phosphate adenylyltransferase (EC 2.7.7.3). Genes: coaD (KKY_1447, G4R9R0)
  (R)-4'-phosphopantetheine + ATP + H(+) = 3'-dephospho-CoA + diphosphate [RHEA:19801]
Step 5 of 5: dephospho-CoA kinase (EC 2.7.1.24). Genes: coaE (KKY_3334, G4R7R1)
  3'-dephospho-CoA + ATP = ADP + CoA + H(+) [RHEA:18245]
